Organism: Thalassospira lohafexi. Proteins placed by automatic annotation (unreviewed entries).

Member: acyl phosphate:glycerol-3-phosphate acyltransferase (EC 2.3.1.275). Genes: plsY (COO92_04350, A0A2N3LA83)
  an acyl phosphate + sn-glycerol 3-phosphate = a 1-acyl-sn-glycero-3-phosphate + phosphate [RHEA:34075]
Member: phosphate acyltransferase (EC 2.3.1.274). Genes: plsX (COO92_05490, A0A2N3L9R9)
  a fatty acyl-[ACP] + phosphate = an acyl phosphate + holo-[ACP] [RHEA:42292]

Pathway: phospholipid metabolism (lipid metabolism) in Thalassospira lohafexi.
